Organism: Geomonas limicola. Proteins placed by automatic annotation (unreviewed entries).

Other members. Genes: GMLC_40220 (A0A6V8NFS5)

Pathway: glycosylphosphatidylinositol-anchor biosynthesis (glycolipid biosynthesis) in Geomonas limicola.
